Thiamine diphosphate biosynthesis in Paracoccus denitrificans PD1222

Class: Cofactor biosynthesis. Proteins placed by automatic annotation (unreviewed entries).

Member: aminopyrimidine aminohydrolase (EC 3.5.99.2). Genes: Pden_0035 (A1AY08), Pden_3673 (A1B896)
  4-amino-5-aminomethyl-2-methylpyrimidine + H2O = 4-amino-5-hydroxymethyl-2-methylpyrimidine + NH4(+) [RHEA:31799]
  thiamine + H2O = 5-(2-hydroxyethyl)-4-methylthiazole + 4-amino-5-hydroxymethyl-2-methylpyrimidine + H(+) [RHEA:17509]
Other members. Genes: Pden_0042 (A1AY15)
